Organism: Chara braunii
Source: MapMan bin assignment (PLAZA 5.0)

Non-photorespiratory (5):
CBR_g3076, CBR_g34176, CBR_g37694, CBR_g54970, CBR_g8610

Cysteine (6):
CBR_g22982, CBR_g26147, CBR_g32072, CBR_g32074, CBR_g41302, CBR_g46439

Glycine (3):
CBR_g20077, CBR_g40496, CBR_g11952

MapMan bin: Amino acid metabolism > biosynthesis > serine family
Identifier: 4.1.4
Parent bin: Amino acid metabolism > biosynthesis
Child terms with annotated genes: Amino acid metabolism > biosynthesis > serine family > non-photorespiratory serine (5); Amino acid metabolism > biosynthesis > serine family > cysteine (6); Amino acid metabolism > biosynthesis > serine family > glycine (3)
